Organism: Secale cereale
Source: MapMan bin assignment (PLAZA 5.0)

Genes assigned to this bin (1):
- GWHGASIY020139

MapMan bin: Carbohydrate metabolism > starch metabolism > biosynthesis > ISA1-ISA2 isoamylase-type starch debranching complex > component ISA1
Identifier: 3.2.2.6.1
Parent bin: Carbohydrate metabolism > starch metabolism > biosynthesis > ISA1-ISA2 isoamylase-type starch debranching complex
